Organism: Helianthus annuus
Source: MapMan bin assignment (PLAZA 5.0)

Genes assigned to this bin (2):
- HanXRQChr01g0030641
- HanXRQChr16g0511131

MapMan bin: Vesicle trafficking > post-Golgi trafficking > vesicle tethering > TRAPP-II complex-specific components > component TRS120/VAN4
Identifier: 22.3.4.6.1
Parent bin: Vesicle trafficking > post-Golgi trafficking > vesicle tethering > TRAPP-II complex-specific components
